Lipid metabolism > phytosterol biosynthesis > plant sterol pathway > sterol delta14 reductase
Lotus japonicus, MapMan bin assignment (PLAZA 5.0)

Identifier: 5.5.1.3
Parent bin: Lipid metabolism > phytosterol biosynthesis > plant sterol pathway

Genes assigned to this bin (1):
- Lj5g0000259
